7998 (GEMsforTrophicLevels): Nucleotide metabolism
Organism: Ictalurus punctatus
85 reactions and 158 genes.

- dUDP + H2O -> dUMP + H+ + Pi in the cytosol. HMR_3965 (EC 3.6.1.23), encoded by ENSIPUG00000018847.
- ADP + dUDP <-> ATP + dUMP in the cytosol. HMR_3968 (EC 2.7.4.9), encoded by ENSIPUG00000013714.
- ATP + H2O -> AMP + H+ + PPi in the mitochondria. Nucleoside-Triphosphate Diphosphatase (EC 3.6.1.19), encoded by ENSIPUG00000012724.
- ADP + H2O -> AMP + H+ + Pi in the extracellular. HMR_3999 (EC 3.6.1.5), encoded by ENSIPUG00000009670 or ENSIPUG00000016049 or ENSIPUG00000017764. PMID 11278936.
- ADP + CDP <-> ATP + CMP in the mitochondria. HMR_4026 (EC 2.7.4.14), encoded by ENSIPUG00000023548. PMID 10462544, 11912132, 132087, 7581800, 8867780.
- ATP + thymidine -> ADP + dTMP + H+ in the cytosol. HMR_4054 (EC 2.7.1.21), encoded by ENSIPUG00000021545. PMID 1063125, 14519855, 3457791.
- H2O + UTP -> H+ + Pi + UDP in the extracellular. HMR_4061 (EC 3.6.1.39, 3.6.1.5), encoded by ENSIPUG00000009670 or ENSIPUG00000016049 or ENSIPUG00000017764. PMID 15652174, 16752921, 17095758.
- adenosine + ATP -> ADP + AMP + H+ in the mitochondria. HMR_4083, encoded by ENSIPUG00000001786 or ENSIPUG00000021067 or ENSIPUG00000021103.
- GTP + H2O -> GDP + H+ + Pi in the extracellular. HMR_4136 (EC 3.6.5.1, 3.6.5.2, 3.6.5.3, 3.6.5.4, 3.6.5.5, 3.6.5.6), encoded by ENSIPUG00000005873 or ENSIPUG00000006021 or ENSIPUG00000007887 or ENSIPUG00000007921 or ENSIPUG00000008156 or ENSIPUG00000008686 or ENSIPUG00000009670 or ENSIPUG00000011122 or ENSIPUG00000012852 or ENSIPUG00000013275 or ENSIPUG00000013795 or ENSIPUG00000013815 or ENSIPUG00000016049 or ENSIPUG00000017129 or ENSIPUG00000017764 or ENSIPUG00000019107 or ENSIPUG00000020190 or ENSIPUG00000020682 or ENSIPUG00000020772 or ENSIPUG00000021609 or ENSIPUG00000022421 or ENSIPUG00000022457 or ENSIPUG00000023360 or ENSIPUG00000023399 or ENSIPUG00000024018 or ENSIPUG00000024153. PMID 15652174, 16752921, 17095758.
- ATP + cytidine -> ADP + CMP + H+ in the cytosol. HMR_4180 (EC 2.7.1.48), encoded by ENSIPUG00000002097 or ENSIPUG00000004997 or ENSIPUG00000006985 or ENSIPUG00000011029. PMID 132087, 64250.
- ATP + H+ + sulfate -> adenylyl sulfate + PPi in the cytosol. HMR_4185 (EC 2.7.7.4), encoded by ENSIPUG00000003346 or ENSIPUG00000008270. PMID 10679223.
- adenylyl sulfate + ATP -> ADP + H+ + PAPS in the cytosol. HMR_4186 (EC 2.7.1.25), encoded by ENSIPUG00000003346 or ENSIPUG00000008270. PMID 10679223, 11931637.
- H2O + IDP -> H+ + IMP + Pi in the extracellular. HMR_4342 (EC 3.6.1.5, 3.6.1.6), encoded by ENSIPUG00000007887 or ENSIPUG00000009670 or ENSIPUG00000013795 or ENSIPUG00000013815 or ENSIPUG00000016049 or ENSIPUG00000017764 or ENSIPUG00000020190 or ENSIPUG00000020772 or ENSIPUG00000021609 or ENSIPUG00000024018. PMID 15652174, 16752921, 17095758.
- 5,6-Dihydrouracil + NAD+ <-> H+ + NADH + uracil in the cytosol. HMR_4344 (EC 1.3.1.1), no gene assigned. PMID 1260500.
- 2-deoxy-D-ribose-1-phosphate + uracil <-> deoxyuridine + Pi in the cytosol. HMR_4680 (EC 2.4.2.3), encoded by ENSIPUG00000001278 or ENSIPUG00000005549 or ENSIPUG00000009618 or ENSIPUG00000009716 or ENSIPUG00000011314. PMID 14038100, 14156740, 6198074, 7838140.
- ATP + deoxyuridine -> ADP + dUMP + H+ in the cytosol. HMR_4641 (EC 2.7.1.21), encoded by ENSIPUG00000021545. PMID 1063125, 16630572, 3457791.
- ATP + thymidine -> ADP + dTMP + H+ in the mitochondria. HMR_4483 (EC 2.7.1.21), encoded by ENSIPUG00000014175. PMID 1063125, 14519855, 3457791.
- dCDP + H2O -> dCMP + H+ + Pi in the cytosol. HMR_4516 (EC 3.6.1.12), encoded by ENSIPUG00000013555. PMID 6121703.
- dCMP + H2O -> dUMP + NH3 in the cytosol. HMR_4507 (EC 3.5.4.12), encoded by ENSIPUG00000002486. PMID 8448179.
- dCDP + GDP <-> dCMP + GTP in the cytosol. HMR_8461 (EC 2.7.4.3), encoded by ENSIPUG00000010174.
- ATP + deoxyguanosine -> ADP + dGMP + H+ in the mitochondria. HMR_4601 (EC 2.7.1.113), encoded by ENSIPUG00000020750. PMID 15748706.
- dADP + dGDP <-> dATP + dGMP in the mitochondria. HMR_8481, no gene assigned.
- ATP + deoxyadenosine -> ADP + dAMP + H+ in the cytosol. HMR_4633 (EC 2.7.1.76), encoded by ENSIPUG00000021522. PMID 11812127, 202960.
- 2 dADP <-> dAMP + dATP in the cytosol. HMR_7802 (EC 2.7.4.3), encoded by ENSIPUG00000010174.
- 0.3 dATP + 0.2 dCTP + 0.2 dGTP + 0.3 dTTP -> DNA + PPi in the cytosol. HMR_7160 (EC 2.7.7.7), encoded by (ENSIPUG00000002459 and ENSIPUG00000014067 and ENSIPUG00000023099) or (ENSIPUG00000008448 and ENSIPUG00000015224) or (ENSIPUG00000002459 and ENSIPUG00000007435 and ENSIPUG00000008448 and ENSIPUG00000014067 and ENSIPUG00000015224 and ENSIPUG00000016731 and ENSIPUG00000020097 and ENSIPUG00000023099) or ENSIPUG00000000878 or ENSIPUG00000001045 or ENSIPUG00000004036 or ENSIPUG00000007435 or ENSIPUG00000007462 or ENSIPUG00000012942 or ENSIPUG00000014424 or ENSIPUG00000014941 or ENSIPUG00000016367 or ENSIPUG00000016406 or ENSIPUG00000016919 or ENSIPUG00000019902 or ENSIPUG00000022704 or ENSIPUG00000023243 or ENSIPUG00000023590 or ENSIPUG00000024873.
- DNA + H2O -> 0.3 dAMP + 0.2 dCMP + 0.2 dGMP + 0.3 dTMP + H+ in the cytosol. HMR_7163 (EC 3.1.11.2), encoded by ENSIPUG00000006652 and ENSIPUG00000015894.
- 10-formyl-THF + GAR -> H+ + N-formyl-GAR + THF in the cytosol. HMR_4806 (EC 2.1.2.2), encoded by ENSIPUG00000007090. PMID 11381136, 4084560, 9265631.
- guanosine + H2O -> NH3 + xanthosine in the cytosol. HMR_5394 (EC 3.5.4.15), no gene assigned. PMID 10348987, 14725335.
- 0.18 ATP + 0.3 CTP + 0.34 GTP + 0.18 UTP -> PPi + RNA in the cytosol. HMR_7161 (EC 2.7.7.6, 2.7.7.19, 2.7.7.52), encoded by (ENSIPUG00000005919 or ENSIPUG00000019140 or ENSIPUG00000021642) and (ENSIPUG00000001706 or ENSIPUG00000001736) and ENSIPUG00000000671 and ENSIPUG00000000789 and ENSIPUG00000000814 and ENSIPUG00000001127 and ENSIPUG00000002613 and ENSIPUG00000003019 and ENSIPUG00000003480 and ENSIPUG00000006055 and ENSIPUG00000008657 and ENSIPUG00000009231 and ENSIPUG00000011172 and ENSIPUG00000011192 and ENSIPUG00000011366 and ENSIPUG00000011455 and ENSIPUG00000013174 and ENSIPUG00000013347 and ENSIPUG00000014810 and ENSIPUG00000015595 and ENSIPUG00000015845 and ENSIPUG00000016720 and ENSIPUG00000017431 and ENSIPUG00000018216 and ENSIPUG00000019750 and ENSIPUG00000019801 and ENSIPUG00000024331 and ENSIPUG00000024464.
- H2O + RNA -> 0.18 AMP + 0.3 CMP + 0.34 GMP + H+ + 0.18 UMP in the cytosol. HMR_7164 (EC 3.1.11.2), encoded by ENSIPUG00000006652 and ENSIPUG00000015894.
- 0.18 ADP + 0.3 CDP + 0.34 GDP + 0.18 UDP -> Pi + RNA in the cytosol. HMR_7162 (EC 2.7.7.8), encoded by (ENSIPUG00000005919 or ENSIPUG00000019140 or ENSIPUG00000021642) and (ENSIPUG00000001706 or ENSIPUG00000001736) and ENSIPUG00000000671 and ENSIPUG00000000789 and ENSIPUG00000000814 and ENSIPUG00000001127 and ENSIPUG00000002613 and ENSIPUG00000003019 and ENSIPUG00000003480 and ENSIPUG00000006055 and ENSIPUG00000008657 and ENSIPUG00000009231 and ENSIPUG00000011172 and ENSIPUG00000011192 and ENSIPUG00000011366 and ENSIPUG00000011455 and ENSIPUG00000013174 and ENSIPUG00000013347 and ENSIPUG00000014810 and ENSIPUG00000015595 and ENSIPUG00000015845 and ENSIPUG00000016720 and ENSIPUG00000017431 and ENSIPUG00000018216 and ENSIPUG00000019750 and ENSIPUG00000019801 and ENSIPUG00000024331 and ENSIPUG00000024464.
- AMP + H2O -> adenosine + Pi in the lysosome. HMR_7713 (EC 3.1.3.5), encoded by ENSIPUG00000001699 or ENSIPUG00000003571 or ENSIPUG00000008104 or ENSIPUG00000011972 or ENSIPUG00000017895 or ENSIPUG00000021856 or ENSIPUG00000023885.
- H2O + UMP -> Pi + uridine in the lysosome. HMR_7716 (EC 3.1.3.5), encoded by ENSIPUG00000001699 or ENSIPUG00000003571 or ENSIPUG00000008104 or ENSIPUG00000011972 or ENSIPUG00000017895 or ENSIPUG00000021856 or ENSIPUG00000023885.
- CMP + H2O -> cytidine + Pi in the lysosome. HMR_7721 (EC 3.1.3.5), encoded by ENSIPUG00000001699 or ENSIPUG00000003571 or ENSIPUG00000008104 or ENSIPUG00000011972 or ENSIPUG00000017895 or ENSIPUG00000021856 or ENSIPUG00000023885.
- dTMP + H2O -> Pi + thymidine in the lysosome. HMR_7725 (EC 3.1.3.-), encoded by ENSIPUG00000001699 or ENSIPUG00000003571 or ENSIPUG00000008104 or ENSIPUG00000011972 or ENSIPUG00000017895 or ENSIPUG00000021856 or ENSIPUG00000023885.
- GMP + H2O -> guanosine + Pi in the lysosome. HMR_7728 (EC 3.1.3.5), encoded by ENSIPUG00000001699 or ENSIPUG00000003571 or ENSIPUG00000008104 or ENSIPUG00000011972 or ENSIPUG00000017895 or ENSIPUG00000021856 or ENSIPUG00000023885.
- ADP + GDP <-> AMP + GTP in the cytosol. HMR_7800 (EC 2.7.4.3), encoded by ENSIPUG00000010174.
- ADP + GDP <-> AMP + GTP in the mitochondria. HMR_7801 (EC 2.7.4.10), encoded by ENSIPUG00000020312.
- ADP + UDP <-> ATP + UMP in the mitochondria. HMR_7875 (EC 2.7.4.14), encoded by ENSIPUG00000023548.
- H2O + UMP -> Pi + uridine in the mitochondria. HMR_7717, encoded by ENSIPUG00000001699 or ENSIPUG00000003571 or ENSIPUG00000008104 or ENSIPUG00000011972 or ENSIPUG00000017895 or ENSIPUG00000021856 or ENSIPUG00000023885.
- ADP + dITP <-> ATP + dIDP in the cytosol. HMR_7878 (EC 2.7.4.6), encoded by ENSIPUG00000006600 or ENSIPUG00000009418 or ENSIPUG00000012713 or ENSIPUG00000016631 or ENSIPUG00000018174 or ENSIPUG00000019549 or ENSIPUG00000023274.
- dITP + H2O -> dIMP + H+ + PPi in the cytosol. HMR_7879 (EC 3.6.1.19), encoded by ENSIPUG00000012724.
- ADP + dITP <-> ATP + dIDP in the nucleus. HMR_7881 (EC 2.7.4.6), encoded by ENSIPUG00000012713 or ENSIPUG00000019549.
- ADP + GTP <-> ATP + GDP in the nucleus. HMR_7882 (EC 2.7.4.6), encoded by ENSIPUG00000012713 or ENSIPUG00000019549.
- ADP + UTP <-> ATP + UDP in the mitochondria. HMR_7883 (EC 2.7.4.6), encoded by ENSIPUG00000006600 or ENSIPUG00000009418 or ENSIPUG00000012713 or ENSIPUG00000016631 or ENSIPUG00000018174 or ENSIPUG00000019549 or ENSIPUG00000023274 or ENSIPUG00000023890.
- ADP + CTP <-> ATP + CDP in the nucleus. HMR_7885 (EC 2.7.4.6), encoded by ENSIPUG00000012713 or ENSIPUG00000019549.
- ADP + dTTP <-> ATP + dTDP in the mitochondria. HMR_7886 (EC 2.7.4.6), encoded by ENSIPUG00000006600 or ENSIPUG00000009418 or ENSIPUG00000012713 or ENSIPUG00000016631 or ENSIPUG00000018174 or ENSIPUG00000019549 or ENSIPUG00000023274 or ENSIPUG00000023890.
- ADP + dTTP <-> ATP + dTDP in the nucleus. HMR_7887 (EC 2.7.4.6), encoded by ENSIPUG00000012713 or ENSIPUG00000019549.
- ADP + dGTP <-> ATP + dGDP in the nucleus. HMR_7888 (EC 2.7.4.6), encoded by ENSIPUG00000012713 or ENSIPUG00000019549.
- ADP + dUTP <-> ATP + dUDP in the nucleus. HMR_7889 (EC 2.7.4.6), encoded by ENSIPUG00000012713 or ENSIPUG00000019549.
- ADP + dCTP <-> ATP + dCDP in the mitochondria. HMR_7890 (EC 2.7.4.6), encoded by ENSIPUG00000006600 or ENSIPUG00000009418 or ENSIPUG00000012713 or ENSIPUG00000016631 or ENSIPUG00000018174 or ENSIPUG00000019549 or ENSIPUG00000023274 or ENSIPUG00000023890.
- ADP + dCTP <-> ATP + dCDP in the nucleus. HMR_7891 (EC 2.7.4.6), encoded by ENSIPUG00000012713 or ENSIPUG00000019549.
- ADP + dATP <-> ATP + dADP in the nucleus. HMR_7892 (EC 2.7.4.6), encoded by ENSIPUG00000012713 or ENSIPUG00000019549.
- ADP + ITP <-> ATP + IDP in the nucleus. HMR_7893 (EC 2.7.4.6), encoded by ENSIPUG00000012713 or ENSIPUG00000019549.
- ADP + dITP <-> ATP + dIDP in the mitochondria. HMR_7894 (EC 2.7.4.6), encoded by ENSIPUG00000006600 or ENSIPUG00000009418 or ENSIPUG00000012713 or ENSIPUG00000016631 or ENSIPUG00000018174 or ENSIPUG00000019549 or ENSIPUG00000023274 or ENSIPUG00000023890.
- ADP + ITP <-> ATP + IDP in the mitochondria. HMR_7895 (EC 2.7.4.6), encoded by ENSIPUG00000006600 or ENSIPUG00000009418 or ENSIPUG00000012713 or ENSIPUG00000016631 or ENSIPUG00000018174 or ENSIPUG00000019549 or ENSIPUG00000023274 or ENSIPUG00000023890.
- cGMP + H2O -> GMP + H+ in the nucleus. HMR_8083 (EC 3.1.4.35), encoded by ENSIPUG00000003658 or ENSIPUG00000004687 or ENSIPUG00000005305 or ENSIPUG00000005500 or ENSIPUG00000007125 or ENSIPUG00000007480 or ENSIPUG00000008197 or ENSIPUG00000008807 or ENSIPUG00000009033 or ENSIPUG00000009922 or ENSIPUG00000011394 or ENSIPUG00000012278 or ENSIPUG00000013114 or ENSIPUG00000014264 or ENSIPUG00000014296 or ENSIPUG00000015377 or ENSIPUG00000016874 or ENSIPUG00000017054 or ENSIPUG00000017463 or ENSIPUG00000017710 or ENSIPUG00000019809 or ENSIPUG00000019816 or ENSIPUG00000023809.
- cGMP + H2O -> GMP + H+ in the Golgi apparatus. HMR_8085 (EC 3.1.4.17), encoded by ENSIPUG00000003658 or ENSIPUG00000004687 or ENSIPUG00000005305 or ENSIPUG00000005500 or ENSIPUG00000007125 or ENSIPUG00000007480 or ENSIPUG00000008197 or ENSIPUG00000008807 or ENSIPUG00000009033 or ENSIPUG00000009922 or ENSIPUG00000011394 or ENSIPUG00000012278 or ENSIPUG00000013114 or ENSIPUG00000014264 or ENSIPUG00000014296 or ENSIPUG00000015377 or ENSIPUG00000016874 or ENSIPUG00000017054 or ENSIPUG00000017463 or ENSIPUG00000017710 or ENSIPUG00000019809 or ENSIPUG00000019816 or ENSIPUG00000023809.
- cAMP + H2O -> AMP + H+ in the Golgi apparatus. HMR_8087 (EC 3.1.4.17), encoded by ENSIPUG00000003658 or ENSIPUG00000004687 or ENSIPUG00000005305 or ENSIPUG00000005500 or ENSIPUG00000007125 or ENSIPUG00000007480 or ENSIPUG00000008197 or ENSIPUG00000008807 or ENSIPUG00000009033 or ENSIPUG00000009922 or ENSIPUG00000011394 or ENSIPUG00000012278 or ENSIPUG00000013114 or ENSIPUG00000014264 or ENSIPUG00000014296 or ENSIPUG00000015377 or ENSIPUG00000016874 or ENSIPUG00000017054 or ENSIPUG00000017463 or ENSIPUG00000017710 or ENSIPUG00000019809 or ENSIPUG00000019816 or ENSIPUG00000023809.
- ADP-glucose + H2O -> AMP + glucose-1-phosphate + 2 H+ in the cytosol. HMR_8443 (EC 3.6.1.13), encoded by ENSIPUG00000005130 or ENSIPUG00000016564 or ENSIPUG00000023104.
- ADP-mannose + H2O -> AMP + 2 H+ + mannose-1-phosphate in the cytosol. HMR_8444 (EC 3.6.1.13), encoded by ENSIPUG00000005130 or ENSIPUG00000016564 or ENSIPUG00000023104.
- ATP + cytidine -> ADP + CMP + H+ in the mitochondria. HMR_8445, encoded by ENSIPUG00000002097 or ENSIPUG00000004997 or ENSIPUG00000006985 or ENSIPUG00000011029.
- cytidine + H2O -> NH3 + uridine in the nucleus. HMR_8446 (EC 3.5.4.5), encoded by ENSIPUG00000007380.
- deoxyadenosine + H2O -> deoxyinosine + NH3 in the extracellular. HMR_8473 (EC 3.5.4.4), encoded by ENSIPUG00000021522.
- ATP + 2 H2O -> AMP + 2 H+ + 2 Pi in the extracellular. HMR_8474 (EC 3.6.1.5, 3.6.1.6, 3.6.1.42), encoded by ENSIPUG00000007887 or ENSIPUG00000009670 or ENSIPUG00000013795 or ENSIPUG00000013815 or ENSIPUG00000016049 or ENSIPUG00000017764 or ENSIPUG00000020190 or ENSIPUG00000020772 or ENSIPUG00000021609 or ENSIPUG00000024018.
- ADP + dCMP + H+ <-> ATP + deoxycytidine in the mitochondria. HMR_8477, encoded by ENSIPUG00000021103.
- ADP + dCMP + H+ <-> ATP + deoxycytidine in the nucleus. HMR_8478 (EC 2.7.1.74), encoded by ENSIPUG00000021103.
- dCMP + H+ + UDP <-> deoxycytidine + UTP in the nucleus. HMR_8479 (EC 2.7.1.74), encoded by ENSIPUG00000021103.
- deoxycytidine + H2O -> deoxyuridine + NH3 in the nucleus. HMR_8480 (EC 3.5.4.5), encoded by ENSIPUG00000007380.
- ADP + UTP <-> ATP + UDP in the nucleus. HMR_7884 (EC 2.7.4.6), encoded by ENSIPUG00000012713 or ENSIPUG00000019549.
- H+ + NADPH + oxidized thioredoxin -> NADP+ + thioredoxin in the mitochondria. HMR_8482 (EC 1.8.1.9), encoded by ENSIPUG00000017765 or ENSIPUG00000023092.
- dUTP + H2O -> dUMP + H+ + PPi in the nucleus. HMR_8483 (EC 3.6.1.23), encoded by ENSIPUG00000018847.
- ATP + inosine -> ADP + H+ + IMP in the mitochondria. HMR_8484, no gene assigned.
- H2O + UDP -> H+ + Pi + UMP in the Golgi apparatus. HMR_8485 (EC 3.6.1.6), encoded by ENSIPUG00000007887 or ENSIPUG00000013815 or ENSIPUG00000021609.
- adenosine + Pi <-> adenine + ribose-1-phosphate in the cytosol. HMR_8486 (EC 2.4.2.1), encoded by ENSIPUG00000007195 or ENSIPUG00000010116 or ENSIPUG00000020713 or ENSIPUG00000024588.
- H2O + UMP -> Pi + uridine in the extracellular. HMR_8487 (EC 3.1.3.5), encoded by ENSIPUG00000003571 or ENSIPUG00000008104.
- H2O + XTP -> H+ + PPi + xanthosine-5-phosphate in the cytosol. HMR_8488 (EC 3.6.1.19), encoded by ENSIPUG00000012724.
- H2O + ITP -> H+ + IMP + PPi in the cytosol. HMR_8489 (EC 3.6.1.19), encoded by ENSIPUG00000012724.
- dCMP + H2O -> deoxycytidine + Pi in the lysosome. HMR_8493 (EC 3.1.3.2), encoded by ENSIPUG00000015574.
- dAMP + H2O -> deoxyadenosine + Pi in the lysosome. HMR_8494 (EC 3.1.3.2), encoded by ENSIPUG00000015574.
- dGMP + H2O -> deoxyguanosine + Pi in the lysosome. HMR_8495 (EC 3.1.3.2), encoded by ENSIPUG00000015574.
- H2O + ADP-ribose -> AMP + 2 H+ + ribose-5-phosphate in the mitochondria. ADPribose Diphosphatase, Mitochondrial (EC 3.6.1.13), encoded by ENSIPUG00000016564. PMID 12427752, 12948489, 15347676.
- ATP + dUMP -> ADP + dUDP in the mitochondria. HMR_4640 (EC 2.7.4.4, 2.7.4.9), encoded by ENSIPUG00000013714. PMID 13363863.
- ATP + deoxyuridine -> ADP + dUMP + H+ in the mitochondria. HMR_6625 (EC 2.7.1.21), encoded by ENSIPUG00000014175.
- dUMP + H2O -> deoxyuridine + Pi in the mitochondria. HMR_6626 (EC 3.1.3.-), encoded by ENSIPUG00000011972.